Organism: Populus trichocarpa
Source: MapMan bin assignment (PLAZA 5.0)

Genes assigned to this bin (1):
- LOC7476835 (GPI mannosyltransferase 1)

MapMan bin: Protein modification > lipidation > glycophosphatidylinositol (GPI) anchor addition > GPI pre-assembly > mannosyltransferase-I complex > alpha-1,4-mannosyltransferase component PIG-M
Identifier: 18.3.4.1.3.1
Parent bin: Protein modification > lipidation > glycophosphatidylinositol (GPI) anchor addition > GPI pre-assembly > mannosyltransferase-I complex
